Mycobactin biosynthesis in Mycolicibacterium diernhoferi

Class: Siderophore biosynthesis. Proteins placed by automatic annotation (unreviewed entries).

Other members. Genes: CRI78_24950 (A0A1Q4H7P5), CRI78_19945 (A0A1Q4HLL4), CRI78_19920 (A0A1Q4HLS9), CRI78_19940 (A0A1Q4HMK1), CRI78_07985 (A0A2A7NY26)
